Pathway: Acute myeloid leukemia - Antechinus flavipes (yellow-footed antechinus)
KEGG pathway afz05221
Organism: Antechinus flavipes (yellow-footed antechinus) (Eukaryotes > Animals > Mammals > other Metatheria)
The steps and any description are KEGG's general ones. This genome's genes are matched to them by orthology.
Class: Human Diseases > Cancer: specific types

Acute myeloid leukemia (AML) is a disease that is characterized by uncontrolled proliferation of clonal neoplastic cells and accumulation in the bone marrow of blasts with an impaired differentiation program. AML accounts for approximately 80% of all adult leukemias and remains the most common cause of leukemia death. Two major types of genetic events have been described that are crucial for leukemic transformation. A proposed necessary first event is disordered cell growth and upregulation of cell survival genes. The most common of these activating events were observed in the RTK Flt3, in N-Ras and K-Ras, in Kit, and sporadically in other RTKs. Alterations in myeloid transcription factors governing hematopoietic differentiation provide second necessary event for leukemogenesis. Transcription factor fusion proteins such as AML-ETO, PML-RARalpha or PLZF-RARalpha block myeloid cell differentiation by repressing target genes. In other cases, the transcription factors themselves are mutated.

[Interactions and regulation (reference wiring, genes placed by orthology)]
- KIT activates PIK3CA group (PIK3CA, PIK3CB, PIK3CD, PIK3R2, PIK3R1, PIK3R3), GRB2 and STAT3/127560121 [STAT5A]/127560124 [STAT5B].
- GRB2 activates SOS1/SOS2.
- SOS1/SOS2 activates HRAS group (HRAS, KRAS, NRAS, 127537819 [KRAS], 127537860 [KRAS], 127538037 [KRAS], 127538119 [KRAS], 127538128 [KRAS], 127538787 [KRAS], 127538953 [KRAS], 127539191 [KRAS], 127539349 [KRAS], 127539435 [KRAS], 127539441 [KRAS], 127541495 [KRAS], 127564364 [KRAS], 127564665 [KRAS], 127564858 [KRAS], 127564890 [KRAS], 127564892 [KRAS], 127538788 [NRAS], 127538790 [NRAS], 127538791 [NRAS], 127538792 [NRAS], 127538794 [NRAS], 127541494 [NRAS]).
- HRAS group activates PIK3CA group and BRAF/RAF1/ARAF.
- PIK3CA group is linked to AKT1/AKT2/AKT3 via Phosphatidylinositol-3,4,5-trisphosphate.
- AKT1/AKT2/AKT3 activates IKBKB/IKBKG and MTOR by phosphorylation.
- AKT1/AKT2/AKT3 inhibits BAD by phosphorylation.
- IKBKB/IKBKG acts indirectly on NFKB1/RELA.
- MTOR activates RPS6KB2/RPS6KB1.
- MTOR inhibits EIF4EBP1.
- BRAF/RAF1/ARAF activates MAP2K1/MAP2K2 by phosphorylation.
- MAP2K1/MAP2K2 activates MAPK1/MAPK3 by phosphorylation.
- STAT3/127560121 [STAT5A]/127560124 [STAT5B] induces expression of PIM1 and PIM2.
- FLT3 activates PIK3CA group, GRB2 and STAT3/127560121 [STAT5A]/127560124 [STAT5B].
- FLT3 inhibits CEBPA and SPI1.
- SPI1 has lost its interaction with CD14 and 127561135 [ITGAM].
- CEBPA has lost its interaction with PER2.
- NRAS group (NRAS, 127538788 [NRAS], 127538790 [NRAS], 127538791 [NRAS], 127538792 [NRAS], 127538794 [NRAS], 127541494 [NRAS]) activates PIK3CA group and BRAF/RAF1/ARAF.
- KRAS group (KRAS, 127537819 [KRAS], 127537860 [KRAS], 127538037 [KRAS], 127538119 [KRAS], 127538128 [KRAS], 127538787 [KRAS], 127538953 [KRAS], 127539191 [KRAS], 127539349 [KRAS], 127539435 [KRAS], 127539441 [KRAS], 127541495 [KRAS], 127564364 [KRAS], 127564665 [KRAS], 127564858 [KRAS], 127564890 [KRAS], 127564892 [KRAS]) activates PIK3CA group and BRAF/RAF1/ARAF.
- RUNX1 has lost its interaction with CSF1R and 127559988 [MPO].
- RUNX1/RUNX1T1 inhibits CEBPA and SPI1.
- RUNX1/RUNX1T1 induces expression of JUP.
- JUP induces expression of CCND1, MYC and PPARD.
- JUP binds TCF7 group (TCF7, TCF7L1, TCF7L2, LEF1).
- SPI1 has lost its interaction with CSF1R.
- RARA/PML induces expression of CCNA2/CCNA1, JUP, RARA/ZBTB16 and MYC.
- RARA/PML inhibits SPI1.
- RARA/PML represses expression of CEBPE and BCL2A1.
- RARA/ZBTB16 induces expression of CCNA2/CCNA1 and JUP.
- RARA/ZBTB16 represses expression of DUSP6.

[Genes]
- PIK3CA (127552891): phosphatidylinositol 4,5-bisphosphate 3-kinase catalytic subunit alpha isoform isoform X1 [K00922; EC 2.7.1.153]
- PIK3CB (127554245): phosphatidylinositol 4,5-bisphosphate 3-kinase catalytic subunit beta isoform [K00922; EC 2.7.1.153]
- PIK3CD (127555896): phosphatidylinositol 4,5-bisphosphate 3-kinase catalytic subunit delta isoform [K00922; EC 2.7.1.153]
- BAD (127540994): bcl2-associated agonist of cell death [K02158]
- BCL2A1 (127547132): bcl-2-related protein A1 [K02162]
- NFKB1 (127541094): nuclear factor NF-kappa-B p105 subunit isoform X1 [K02580]
- TCF7 (127549825): transcription factor 7 isoform X1 [K02620]
- PER2 (127563159): period circadian protein homolog 2 isoform X1 [K02633]
- PIK3R2 (127545225): phosphatidylinositol 3-kinase regulatory subunit beta [K02649]
- PIK3R1 (127558297): phosphatidylinositol 3-kinase regulatory subunit alpha isoform X1 [K02649]
- PIK3R3 (127563398): phosphatidylinositol 3-kinase regulatory subunit gamma isoform X1 [K02649]
- HRAS (127540068): GTPase HRas [K02833]
- SOS1 (127547998): son of sevenless [K03099]
- SOS2 (127549759): son of sevenless [K03099]
- GRB2 (127560474): growth factor receptor-bound protein 2 [K04364]
- BRAF (127539354): serine/threonine-protein kinase B-raf isoform X1 [K04365; EC 2.7.11.1]
- RAF1 (127552087): RAF proto-oncogene serine/threonine-protein kinase isoform X1 [K04366; EC 2.7.11.1]
- MAP2K1 (127551242): dual specificity mitogen-activated protein kinase kinase 1 [K04368; EC 2.7.12.2]
- MAP2K2 (127544950): dual specificity mitogen-activated protein kinase kinase 2 [K04369; EC 2.7.12.2]
- MAPK1 (127545795): mitogen-activated protein kinase 1 isoform X1 [K04371; EC 2.7.11.24]
- MAPK3 (127556083): mitogen-activated protein kinase 3 [K04371; EC 2.7.11.24]
- MYC (127544452): myc proto-oncogene protein [K04377]
- CD14 (127550003): monocyte differentiation antigen CD14 [K04391]
- AKT1 (127549861): RAC-alpha serine/threonine-protein kinase [K04456; EC 2.7.11.1]
- AKT2 (127556193): RAC-beta serine/threonine-protein kinase [K04456; EC 2.7.11.1]
- AKT3 (127559596): RAC-gamma serine/threonine-protein kinase isoform X1 [K04456; EC 2.7.11.1]
- TCF7L1 (127547432): transcription factor 7-like 1 [K04490]
- TCF7L2 (127551589): transcription factor 7-like 2 isoform X1 [K04491]
- LEF1 (127539946): lymphoid enhancer-binding factor 1 isoform X1 [K04492]
- CCND1 (127539835): G1/S-specific cyclin-D1 [K04503]
- PPARD (127561175): peroxisome proliferator-activated receptor delta isoform X1 [K04504]
- RPS6KB2 (127541288): ribosomal protein S6 kinase beta-2 isoform X1 [K04688; EC 2.7.11.1]
- RPS6KB1 (127559954): ribosomal protein S6 kinase beta-1 isoform X1 [K04688; EC 2.7.11.1]
- STAT3 (127560120): signal transducer and activator of transcription 3 isoform X1 [K04692]
- PIM1 (127561626): serine/threonine-protein kinase pim-1 [K04702; EC 2.7.11.1]
- RELA (127540746): transcription factor p65 isoform X1 [K04735]
- CSF1R (127550077): macrophage colony-stimulating factor 1 receptor [K05090; EC 2.7.10.1]
- KIT (127539887): mast/stem cell growth factor receptor Kit isoform X1 [K05091; EC 2.7.10.1]
- FLT3 (127554719): LOW QUALITY PROTEIN: receptor-type tyrosine-protein kinase FLT3 [K05092; EC 2.7.10.1]
- 127561135: integrin alpha-M-like [K06461]
- CCNA2 (127541195): cyclin-A2 [K06627]
- CCNA1 (127555246): cyclin-A1 isoform X1 [K06627]
- MTOR (127555875): serine/threonine-protein kinase mTOR [K07203; EC 2.7.11.1]
- EIF4EBP1 (127548228): eukaryotic translation initiation factor 4E-binding protein 1 [K07205]
- IKBKB (127548272): inhibitor of nuclear factor kappa-B kinase subunit beta [K07209; EC 2.7.11.10]
- IKBKG (127542289): NF-kappa-B essential modulator isoform X1 [K07210]
- 127537819: GTPase NRas-like [K07827]
- 127537860: GTPase NRas-like [K07827]
- 127538037: ras-like protein [K07827]
- 127538119: ras-like protein [K07827]
- 127538128: LOW QUALITY PROTEIN: ras-like protein [K07827]
- 127538787: ras-like protein [K07827]
- 127538953: ras-like protein [K07827]
- 127539191: ras-like protein [K07827]
- 127539349: GTPase NRas-like [K07827]
- 127539435: ras-like protein [K07827]
- 127539441: ras protein let-60-like [K07827]
- 127541495: ras-like protein [K07827]
- 127564364: ras-like protein [K07827]
- 127564665: ras-like protein [K07827]
- KRAS (127564806): GTPase KRas isoform X1 [K07827]
- 127564858: GTPase KRas-like [K07827]
- 127564890: ras-like protein [K07827]
- 127564892: GTPase NRas-like [K07827]
- 127538788: GTPase NRas-like [K07828]
- 127538790: GTPase NRas-like [K07828]
- 127538791: GTPase NRas-like [K07828]
- 127538792: GTPase NRas-like [K07828]
- 127538794: GTPase NRas-like [K07828]
- 127541494: ras-like protein [K07828]
- NRAS (127559280): GTPase NRas [K07828]
- RUNX1 (127553849): runt-related transcription factor 1 isoform X1 [K08367]
- RARA (127560190): retinoic acid receptor alpha isoform X1 [K08527]
- PIM2 (127542741): serine/threonine-protein kinase pim-2 [K08806; EC 2.7.11.1]
- ARAF (127543183): serine/threonine-protein kinase A-Raf isoform X1 [K08845; EC 2.7.11.1]
- CEBPA (127550635): CCAAT/enhancer-binding protein alpha [K09055]
- SPI1 (127542000): LOW QUALITY PROTEIN: transcription factor PU.1 [K09438]
- CEBPE (127551048): CCAAT/enhancer-binding protein epsilon [K10051]
- RUNX1T1 (127544277): CBFA2/RNUX1 translocation partner 1 [K10053]
- PML (127551992): protein PML isoform X1 [K10054; EC 2.3.2.-]
- ZBTB16 (127555007): zinc finger and BTB domain-containing protein 16 [K10055]
- JUP (127560145): junction plakoglobin [K10056]
- 127559988: myeloperoxidase-like [K10789; EC 1.11.2.2]
- 127560121: signal transducer and activator of transcription 5A [K11223]
- 127560124: signal transducer and activator of transcription 5B isoform X1 [K11224]
- DUSP6 (127539430): dual specificity protein phosphatase 6 [K21946; EC 3.1.3.16, 3.1.3.48]
